Nucleotide-sugar metabolism in Lactobacillus equicursoris DSM 19284 = JCM 14600 = CIP 110162

Class: Carbohydrate metabolism. Proteins placed by automatic annotation (unreviewed entries).

Member: UTP--glucose-1-phosphate uridylyltransferase (EC 2.7.7.9). Genes: FC20_GL000475 (A0A0R1M234)
  alpha-D-glucose 1-phosphate + UTP + H(+) = UDP-alpha-D-glucose + diphosphate [RHEA:19889]
